A KEGG organism pathway
Organism: Petaurus breviceps papuanus (sugar glider) (Eukaryotes > Animals > Mammals > other Metatheria)
Derived from the reference map by orthology, which does not show that the pathway is active here.

Reaction sequence 1
Step 1: UDP-N-acetyl-alpha-D-glucosamine => N-Acetyl-D-mannosamine. UDP-N-acetyl-alpha-D-glucosamine + H2O <=> N-Acetyl-D-mannosamine + UDP (R00414, EC 3.2.1.183). Catalysed by bifunctional UDP-N-acetylglucosamine 2-epimerase / N-acetylmannosamine kinase: GNE (138158909).
Step 2: N-Acetyl-D-mannosamine => N-Acetyl-D-mannosamine 6-phosphate. ATP + N-Acetyl-D-mannosamine <=> ADP + N-Acetyl-D-mannosamine 6-phosphate (R02705, EC 2.7.1.60). Catalysed by bifunctional UDP-N-acetylglucosamine 2-epimerase / N-acetylmannosamine kinase: GNE.
Step 3: N-Acetyl-D-mannosamine 6-phosphate <=> N-Acetylneuraminate 9-phosphate. N-Acetylneuraminate 9-phosphate + Orthophosphate <=> N-Acetyl-D-mannosamine 6-phosphate + Phosphoenolpyruvate + H2O (R04435, EC 2.5.1.56, 2.5.1.57). Catalysed by sialic acid synthase: NANS (138166878).
Step 4: N-Acetylneuraminate 9-phosphate => N-Acetylneuraminate. N-Acetylneuraminate 9-phosphate + H2O <=> N-Acetylneuraminate + Orthophosphate (R01805, EC 3.1.3.29). Catalysed by N-acylneuraminate-9-phosphatase: NANP (138151953).
Step 5: N-Acetylneuraminate <=> CMP-N-acetylneuraminate. CTP + N-Acetylneuraminate <=> Diphosphate + CMP-N-acetylneuraminate (R01117, EC 2.7.7.43). Catalysed by N-acylneuraminate/3-deoxy-D-glycero-D-galacto-nononate cytidylyltransferase: 138176099.
Step 6: CMP-N-acetylneuraminate => CMP-N-glycoloylneuraminate. CMP-N-acetylneuraminate + 2 Ferrocytochrome b5 + Oxygen + 2 H+ <=> CMP-N-glycoloylneuraminate + 2 Ferricytochrome b5 + H2O (R01115, EC 1.14.18.2). Catalysed by CMP-N-acetylneuraminate monooxygenase: 138166542.

Reaction sequence 2
Step 1: GDP-mannose => GDP-4-dehydro-6-deoxy-D-mannose. GDP-mannose <=> GDP-4-dehydro-6-deoxy-D-mannose + H2O (R00888, EC 4.2.1.47). Catalysed by GDPmannose 4,6-dehydratase: GMDS (138173556).
Step 2: GDP-4-dehydro-6-deoxy-D-mannose => GDP-L-fucose. GDP-L-fucose + NADP+ <=> GDP-4-dehydro-6-deoxy-D-mannose + NADPH + H+ (R05692, EC 1.1.1.271). Catalysed by GDP-L-fucose synthase: GFUS (138167958).

Further reactions
* UDP-glucose => UDP-glucuronate. UDP-glucose + H2O + 2 NAD+ <=> UDP-glucuronate + 2 NADH + 2 H+ (R00286, EC 1.1.1.22). Catalysed by UDPglucose 6-dehydrogenase: UGDH (138146401).
* dTDP-glucose => dTDP-4-oxo-6-deoxy-D-glucose. dTDP-glucose <=> dTDP-4-oxo-6-deoxy-D-glucose + H2O (R06513, EC 4.2.1.46). Catalysed by dTDP-glucose 4,6-dehydratase: TGDS (138145679).
* D-Mannose 6-phosphate => 3-Deoxy-D-glycero-D-galacto-non-2-ulopyranosonate 9-phosphate. Phosphoenolpyruvate + D-Mannose 6-phosphate + H2O <=> 3-Deoxy-D-glycero-D-galacto-non-2-ulopyranosonate 9-phosphate + Orthophosphate (R11439, EC 2.5.1.132). Catalysed by sialic acid synthase: NANS.
* 3-Deoxy-D-glycero-D-galacto-non-2-ulopyranosonate => CMP-3-deoxy-D-glycero-D-galacto-non-2-ulopyranosonate. CTP + 3-Deoxy-D-glycero-D-galacto-non-2-ulopyranosonate <=> Diphosphate + CMP-3-deoxy-D-glycero-D-galacto-non-2-ulopyranosonate (R11441, EC 2.7.7.92). Catalysed by N-acylneuraminate/3-deoxy-D-glycero-D-galacto-nononate cytidylyltransferase: 138176099.
* D-Mannose 1-phosphate <=> GDP-mannose. GTP + D-Mannose 1-phosphate <=> Diphosphate + GDP-mannose (R00885, EC 2.7.7.13). Catalysed by mannose-1-phosphate guanylyltransferase: GMPPB (138167086), GMPPA (138174316).
* Ferrocytochrome b5 + N-Acetylneuraminate => Ferricytochrome b5 + N-Glycoloyl-neuraminate. N-Acetylneuraminate + 2 Ferrocytochrome b5 + Oxygen + 2 H+ <=> N-Glycoloyl-neuraminate + 2 Ferricytochrome b5 + H2O (R01803, EC 1.14.18.2). Catalysed by CMP-N-acetylneuraminate monooxygenase: 138166542.
* N-Glycoloyl-neuraminate <=> CMP-N-glycoloylneuraminate. CTP + N-Glycoloyl-neuraminate <=> Diphosphate + CMP-N-glycoloylneuraminate (R04215, EC 2.7.7.43). Catalysed by N-acylneuraminate/3-deoxy-D-glycero-D-galacto-nononate cytidylyltransferase: 138176099.
* Ferricytochrome b5 => Ferrocytochrome b5. NADH + 2 Ferricytochrome b5 <=> NAD+ + 2 Ferrocytochrome b5 + H+ (R00100, EC 1.6.2.2). Catalysed by cytochrome-b5 reductase: CYB5R4 (138143815), CYB5R2 (138149689), CYB5R1 (138151106), CYB5R3 (138156585), 138164956, 138165324.
* N-Acetylneuraminate => N-Acetyl-D-mannosamine. N-Acetylneuraminate <=> N-Acetyl-D-mannosamine + Pyruvate (R01811, EC 4.1.3.3). Catalysed by N-acetylneuraminate lyase: NPL (138151163).
* D-Glucose 1-phosphate <=> UDP-glucose. UTP + D-Glucose 1-phosphate <=> Diphosphate + UDP-glucose (R00289, EC 2.7.7.9). Catalysed by UTP--glucose-1-phosphate uridylyltransferase: UGP2 (138146860).
* N-Acetyl-alpha-D-glucosamine 1-phosphate => UDP-N-acetyl-alpha-D-glucosamine. UTP + N-Acetyl-alpha-D-glucosamine 1-phosphate <=> Diphosphate + UDP-N-acetyl-alpha-D-glucosamine (R00416, EC 2.7.7.23). Catalysed by UDP-N-acetylglucosamine/UDP-N-acetylgalactosamine diphosphorylase: UAP1 (138166204), UAP1L1 (138176700).

This pathway is O-Antigen nucleotide sugar biosynthesis - Petaurus breviceps papuanus (sugar glider).
KEGG pathway pbrv00541
Class: Metabolism > Glycan biosynthesis and metabolism

Modules complete in this genome
* CMP-Neu5Ac/Neu5Gc biosynthesis, animals, UDP-GlcNAc => CMP-Neu5Ac => CMP-Neu5Gc (M00955)
* GDP-L-Fuc biosynthesis, GDP-Man => GDP-L-Fuc (M01016)
